Oxidative phosphorylation in Candidatus Pseudothioglobus singularis PS1

Class: Energy metabolism. Proteins placed by automatic annotation (unreviewed entries).

Member: cytochrome-c oxidase (EC 7.1.1.9). Genes: W908_08610 (A0A0M4LGP1)
  4 Fe(II)-[cytochrome c] + O2 + 8 H(+)(in) = 4 Fe(III)-[cytochrome c] + 2 H2O + 4 H(+)(out) [RHEA:11436]
